Fatty acid degradation - Providencia sp. TYF-12
KEGG pathway prov00071
Organism: Providencia sp. TYF-12 (Prokaryotes > Bacteria > Enterobacteria > Providencia)
The steps and any description are KEGG's general ones. This genome's genes are matched to them by orthology.
Only part of this genome's gene assignments is listed here.
Class: Metabolism > Lipid metabolism

beta-Oxidation (module M00087, complete in this genome):
Step 1: Palmitoyl-CoA => trans-Hexadec-2-enoyl-CoA. Palmitoyl-CoA + FAD <=> trans-Hexadec-2-enoyl-CoA + FADH2 (R01279, EC 1.3.99.-). Catalysed by acyl-CoA dehydrogenase: fadE (ABE954_04660).
Step 2: trans-Hexadec-2-enoyl-CoA <=> (S)-3-Hydroxyhexadecanoyl-CoA. (S)-3-Hydroxyhexadecanoyl-CoA <=> trans-Hexadec-2-enoyl-CoA + H2O (R04738, EC 4.2.1.17). Catalysed by enoyl-CoA hydratase: paaF (ABE954_01245); 3-hydroxyacyl-CoA dehydrogenase / enoyl-CoA hydratase / 3-hydroxybutyryl-CoA epimerase: fadJ (ABE954_08535); 3-hydroxyacyl-CoA dehydrogenase / enoyl-CoA hydratase / 3-hydroxybutyryl-CoA epimerase / enoyl-CoA isomerase: fadB (ABE954_02945).
Step 3: (S)-3-Hydroxyhexadecanoyl-CoA <=> 3-Oxopalmitoyl-CoA. (S)-3-Hydroxyhexadecanoyl-CoA + NAD+ <=> 3-Oxopalmitoyl-CoA + NADH + H+ (R04737, EC 1.1.1.35). Catalysed by 3-hydroxyacyl-CoA dehydrogenase / enoyl-CoA hydratase / 3-hydroxybutyryl-CoA epimerase: fadJ; 3-hydroxyacyl-CoA dehydrogenase / enoyl-CoA hydratase / 3-hydroxybutyryl-CoA epimerase / enoyl-CoA isomerase: fadB.
Step 4: 3-Oxopalmitoyl-CoA <=> Tetradecanoyl-CoA + Acetyl-CoA. Tetradecanoyl-CoA + Acetyl-CoA <=> CoA + 3-Oxopalmitoyl-CoA (R03991, EC 2.3.1.16). Catalysed by acetyl-CoA acyltransferase: fadA (ABE954_02940), fadI (ABE954_08530).
Step 5: Tetradecanoyl-CoA => trans-Tetradec-2-enoyl-CoA. Tetradecanoyl-CoA + FAD <=> trans-Tetradec-2-enoyl-CoA + FADH2 (R03990, EC 1.3.99.-). Catalysed by acyl-CoA dehydrogenase: fadE.
Step 6: trans-Tetradec-2-enoyl-CoA <=> (S)-3-Hydroxytetradecanoyl-CoA. (S)-3-Hydroxytetradecanoyl-CoA <=> trans-Tetradec-2-enoyl-CoA + H2O (R04740, EC 4.2.1.17). Catalysed by enoyl-CoA hydratase: paaF; 3-hydroxyacyl-CoA dehydrogenase / enoyl-CoA hydratase / 3-hydroxybutyryl-CoA epimerase: fadJ; 3-hydroxyacyl-CoA dehydrogenase / enoyl-CoA hydratase / 3-hydroxybutyryl-CoA epimerase / enoyl-CoA isomerase: fadB.
Step 7: (S)-3-Hydroxytetradecanoyl-CoA <=> 3-Oxotetradecanoyl-CoA. (S)-3-Hydroxytetradecanoyl-CoA + NAD+ <=> 3-Oxotetradecanoyl-CoA + NADH (R04739, EC 1.1.1.35). Catalysed by 3-hydroxyacyl-CoA dehydrogenase / enoyl-CoA hydratase / 3-hydroxybutyryl-CoA epimerase: fadJ; 3-hydroxyacyl-CoA dehydrogenase / enoyl-CoA hydratase / 3-hydroxybutyryl-CoA epimerase / enoyl-CoA isomerase: fadB.
Step 8: 3-Oxotetradecanoyl-CoA <=> Lauroyl-CoA + Acetyl-CoA. Lauroyl-CoA + Acetyl-CoA <=> CoA + 3-Oxotetradecanoyl-CoA (R03858, EC 2.3.1.16). Catalysed by acetyl-CoA acyltransferase: fadA, fadI.
Step 9: Lauroyl-CoA => 2-trans-Dodecenoyl-CoA. Lauroyl-CoA + FAD <=> 2-trans-Dodecenoyl-CoA + FADH2 (R03857, EC 1.3.99.-). Catalysed by acyl-CoA dehydrogenase: fadE.
Step 10: 2-trans-Dodecenoyl-CoA <=> (S)-3-Hydroxydodecanoyl-CoA. (S)-3-Hydroxydodecanoyl-CoA <=> 2-trans-Dodecenoyl-CoA + H2O (R04170, EC 4.2.1.17). Catalysed by enoyl-CoA hydratase: paaF; 3-hydroxyacyl-CoA dehydrogenase / enoyl-CoA hydratase / 3-hydroxybutyryl-CoA epimerase: fadJ; 3-hydroxyacyl-CoA dehydrogenase / enoyl-CoA hydratase / 3-hydroxybutyryl-CoA epimerase / enoyl-CoA isomerase: fadB.
Step 11: (S)-3-Hydroxydodecanoyl-CoA <=> 3-Oxododecanoyl-CoA. (S)-3-Hydroxydodecanoyl-CoA + NAD+ <=> 3-Oxododecanoyl-CoA + NADH + H+ (R04741, EC 1.1.1.35). Catalysed by 3-hydroxyacyl-CoA dehydrogenase / enoyl-CoA hydratase / 3-hydroxybutyryl-CoA epimerase: fadJ; 3-hydroxyacyl-CoA dehydrogenase / enoyl-CoA hydratase / 3-hydroxybutyryl-CoA epimerase / enoyl-CoA isomerase: fadB.
Step 12: 3-Oxododecanoyl-CoA <=> Decanoyl-CoA + Acetyl-CoA. Decanoyl-CoA + Acetyl-CoA <=> CoA + 3-Oxododecanoyl-CoA (R04742, EC 2.3.1.16). Catalysed by acetyl-CoA acyltransferase: fadA, fadI.
Step 13: Decanoyl-CoA => trans-Dec-2-enoyl-CoA. Decanoyl-CoA + FAD <=> trans-Dec-2-enoyl-CoA + FADH2 (R04754, EC 1.3.99.-). Catalysed by acyl-CoA dehydrogenase: fadE.
Step 14: trans-Dec-2-enoyl-CoA <=> (S)-Hydroxydecanoyl-CoA. (S)-Hydroxydecanoyl-CoA <=> trans-Dec-2-enoyl-CoA + H2O (R04744, EC 4.2.1.17). Catalysed by enoyl-CoA hydratase: paaF; 3-hydroxyacyl-CoA dehydrogenase / enoyl-CoA hydratase / 3-hydroxybutyryl-CoA epimerase: fadJ; 3-hydroxyacyl-CoA dehydrogenase / enoyl-CoA hydratase / 3-hydroxybutyryl-CoA epimerase / enoyl-CoA isomerase: fadB.
Step 15: (S)-Hydroxydecanoyl-CoA <=> 3-Oxodecanoyl-CoA. Reaction R04743.
Step 16: 3-Oxodecanoyl-CoA <=> Octanoyl-CoA + Acetyl-CoA. Octanoyl-CoA + Acetyl-CoA <=> CoA + 3-Oxodecanoyl-CoA (R03778, EC 2.3.1.16). Catalysed by acetyl-CoA acyltransferase: fadA, fadI.
Step 17: Octanoyl-CoA => trans-Oct-2-enoyl-CoA. Octanoyl-CoA + FAD <=> trans-Oct-2-enoyl-CoA + FADH2 (R03777, EC 1.3.99.-). Catalysed by acyl-CoA dehydrogenase: fadE.
Step 18: trans-Oct-2-enoyl-CoA <=> (S)-3-Hydroxyoctanoyl-CoA. (S)-3-Hydroxyoctanoyl-CoA <=> trans-Oct-2-enoyl-CoA + H2O (R04746, EC 4.2.1.17). Catalysed by enoyl-CoA hydratase: paaF; 3-hydroxyacyl-CoA dehydrogenase / enoyl-CoA hydratase / 3-hydroxybutyryl-CoA epimerase: fadJ; 3-hydroxyacyl-CoA dehydrogenase / enoyl-CoA hydratase / 3-hydroxybutyryl-CoA epimerase / enoyl-CoA isomerase: fadB.
Step 19: (S)-3-Hydroxyoctanoyl-CoA <=> 3-Oxooctanoyl-CoA. (S)-3-Hydroxyoctanoyl-CoA + NAD+ <=> 3-Oxooctanoyl-CoA + NADH + H+ (R04745, EC 1.1.1.35). Catalysed by 3-hydroxyacyl-CoA dehydrogenase / enoyl-CoA hydratase / 3-hydroxybutyryl-CoA epimerase: fadJ; 3-hydroxyacyl-CoA dehydrogenase / enoyl-CoA hydratase / 3-hydroxybutyryl-CoA epimerase / enoyl-CoA isomerase: fadB.
Step 20: 3-Oxooctanoyl-CoA <=> Hexanoyl-CoA + Acetyl-CoA. Hexanoyl-CoA + Acetyl-CoA <=> CoA + 3-Oxooctanoyl-CoA (R04747, EC 2.3.1.16). Catalysed by acetyl-CoA acyltransferase: fadA, fadI.
Step 21: Hexanoyl-CoA => trans-Hex-2-enoyl-CoA. Hexanoyl-CoA + FAD <=> trans-Hex-2-enoyl-CoA + FADH2 (R04751, EC 1.3.99.-). Catalysed by acyl-CoA dehydrogenase: fadE.
Step 22: trans-Hex-2-enoyl-CoA <=> (S)-Hydroxyhexanoyl-CoA. (S)-Hydroxyhexanoyl-CoA <=> trans-Hex-2-enoyl-CoA + H2O (R04749, EC 4.2.1.17). Catalysed by enoyl-CoA hydratase: paaF; 3-hydroxyacyl-CoA dehydrogenase / enoyl-CoA hydratase / 3-hydroxybutyryl-CoA epimerase: fadJ; 3-hydroxyacyl-CoA dehydrogenase / enoyl-CoA hydratase / 3-hydroxybutyryl-CoA epimerase / enoyl-CoA isomerase: fadB.
Step 23: (S)-Hydroxyhexanoyl-CoA <=> 3-Oxohexanoyl-CoA. (S)-Hydroxyhexanoyl-CoA + NAD+ <=> 3-Oxohexanoyl-CoA + NADH + H+ (R04748, EC 1.1.1.35). Catalysed by 3-hydroxyacyl-CoA dehydrogenase / enoyl-CoA hydratase / 3-hydroxybutyryl-CoA epimerase: fadJ; 3-hydroxyacyl-CoA dehydrogenase / enoyl-CoA hydratase / 3-hydroxybutyryl-CoA epimerase / enoyl-CoA isomerase: fadB.
Step 24: 3-Oxohexanoyl-CoA <=> Butanoyl-CoA + Acetyl-CoA. Acetyl-CoA + Butanoyl-CoA <=> CoA + 3-Oxohexanoyl-CoA (R01177, EC 2.3.1.16). Catalysed by acetyl-CoA acyltransferase: fadA, fadI.
Step 25: Butanoyl-CoA => Crotonoyl-CoA. Butanoyl-CoA + FAD <=> FADH2 + Crotonoyl-CoA (R01175, EC 1.3.99.-). Catalysed by acyl-CoA dehydrogenase: fadE.
Step 26: Crotonoyl-CoA <=> (S)-3-Hydroxybutanoyl-CoA. (S)-3-Hydroxybutanoyl-CoA <=> Crotonoyl-CoA + H2O (R03026, EC 4.2.1.17). Catalysed by enoyl-CoA hydratase: paaF; 3-hydroxyacyl-CoA dehydrogenase / enoyl-CoA hydratase / 3-hydroxybutyryl-CoA epimerase: fadJ; 3-hydroxyacyl-CoA dehydrogenase / enoyl-CoA hydratase / 3-hydroxybutyryl-CoA epimerase / enoyl-CoA isomerase: fadB.
Step 27: (S)-3-Hydroxybutanoyl-CoA <=> Acetoacetyl-CoA. (S)-3-Hydroxybutanoyl-CoA + NAD+ <=> Acetoacetyl-CoA + NADH + H+ (R01975, EC 1.1.1.35). Catalysed by 3-hydroxyacyl-CoA dehydrogenase / enoyl-CoA hydratase / 3-hydroxybutyryl-CoA epimerase: fadJ; 3-hydroxyacyl-CoA dehydrogenase / enoyl-CoA hydratase / 3-hydroxybutyryl-CoA epimerase / enoyl-CoA isomerase: fadB.
Step 28: Acetoacetyl-CoA <=> Acetyl-CoA. 2 Acetyl-CoA <=> CoA + Acetoacetyl-CoA (R00238, EC 2.3.1.16). Catalysed by acetyl-CoA acyltransferase: fadA, fadI.

Further reactions:
(S)-3-Hydroxybutanoyl-CoA <=> (R)-3-Hydroxybutanoyl-CoA (R03276, EC 5.1.2.3). Catalysed by 3-hydroxyacyl-CoA dehydrogenase / enoyl-CoA hydratase / 3-hydroxybutyryl-CoA epimerase: fadJ; 3-hydroxyacyl-CoA dehydrogenase / enoyl-CoA hydratase / 3-hydroxybutyryl-CoA epimerase / enoyl-CoA isomerase: fadB.
Acyl-carrier protein + Long-chain fatty acid <=> Long-chain acyl-[acyl-carrier protein]. ATP + Long-chain fatty acid + Acyl-carrier protein <=> AMP + Diphosphate + Long-chain acyl-[acyl-carrier protein] (R01406, EC 6.2.1.20). Catalysed by acyl-[acyl-carrier-protein]-phospholipid O-acyltransferase / long-chain-fatty-acid--[acyl-carrier-protein] ligase: aas (ABE954_04770).
cis,cis-3,6-Dodecadienoyl-CoA <=> trans,cis-Lauro-2,6-dienoyl-CoA (R04756, EC 5.3.3.8). Catalysed by 3-hydroxyacyl-CoA dehydrogenase / enoyl-CoA hydratase / 3-hydroxybutyryl-CoA epimerase / enoyl-CoA isomerase: fadB.
Primary alcohol <=> Aldehyde. Primary alcohol + NAD+ <=> Aldehyde + NADH + H+ (R00623, EC 1.1.1.1). Catalysed by S-(hydroxymethyl)glutathione dehydrogenase / alcohol dehydrogenase: ABE954_07300; acetaldehyde dehydrogenase / alcohol dehydrogenase: adhE (ABE954_10670).

Modules complete in this genome:
beta-Oxidation (M00087)
